# Arginine biosynthesis - Neisseria lactamica
KEGG pathway nla00220
Organism: Neisseria lactamica (Prokaryotes > Bacteria > Betaproteobacteria > Neisseria)
Genes are placed on KEGG's reference pathway by orthology. The organism may not use every step.
Class: Metabolism > Amino acid metabolism

[Ornithine biosynthesis, glutamate => ornithine (module M00028, complete in this genome)]
Step 1: L-Glutamate => N-Acetyl-L-glutamate. Acetyl-CoA + L-Glutamate <=> CoA + N-Acetyl-L-glutamate (R00259, EC 2.3.1.1). Catalysed by glutamate N-acetyltransferase / amino-acid N-acetyltransferase: argJ (NLA_19460); amino-acid N-acetyltransferase: argA (NLA_18210).
Step 2: N-Acetyl-L-glutamate => N-Acetyl-L-glutamate 5-phosphate. ATP + N-Acetyl-L-glutamate <=> ADP + N-Acetyl-L-glutamate 5-phosphate (R02649, EC 2.7.2.8). Catalysed by acetylglutamate kinase: argB (NLA_9590).
Step 3: N-Acetyl-L-glutamate 5-phosphate => N-Acetyl-L-glutamate 5-semialdehyde. N-Acetyl-L-glutamate 5-semialdehyde + Orthophosphate + NADP+ <=> N-Acetyl-L-glutamate 5-phosphate + NADPH + H+ (R03443, EC 1.2.1.38). Catalysed by N-acetyl-gamma-glutamyl-phosphate reductase: argC (NLA_17200).
Step 4: N-Acetyl-L-glutamate 5-semialdehyde => N-Acetylornithine. N-Acetylornithine + 2-Oxoglutarate <=> N-Acetyl-L-glutamate 5-semialdehyde + L-Glutamate (R02283, EC 2.6.1.11). Catalysed by acetylornithine/N-succinyldiaminopimelate aminotransferase: argD (NLA_12150).
Step 5: N-Acetylornithine <=> L-Ornithine. N-Acetylornithine + L-Glutamate <=> L-Ornithine + N-Acetyl-L-glutamate (R02282, EC 2.3.1.35). Catalysed by glutamate N-acetyltransferase / amino-acid N-acetyltransferase: argJ.

[Arginine biosynthesis, ornithine => arginine (module M00844, complete in this genome)]
Step 1: Carbamoyl phosphate + L-Ornithine => L-Citrulline. Carbamoyl phosphate + L-Ornithine <=> Orthophosphate + L-Citrulline (R01398, EC 2.1.3.3). Catalysed by ornithine carbamoyltransferase: argF (NLA_7100).
Step 2: L-Citrulline + L-Aspartate => N-(L-Arginino)succinate. ATP + L-Citrulline + L-Aspartate <=> AMP + Diphosphate + N-(L-Arginino)succinate (R01954, EC 6.3.4.5). Catalysed by argininosuccinate synthase: argG (NLA_20240).
Step 3: N-(L-Arginino)succinate => L-Arginine + Fumarate. N-(L-Arginino)succinate <=> Fumarate + L-Arginine (R01086, EC 4.3.2.1). Catalysed by argininosuccinate lyase: argH (NLA_15950).

[Ornithine-ammonia cycle (module M00978, partly present)]
Step 1: Ammonia => L-Glutamine. ATP + L-Glutamate + Ammonia <=> ADP + Orthophosphate + L-Glutamine (R00253, EC 6.3.1.2). Catalysed by glutamine synthetase: glnA (NLA_4200).
Step 2: L-Glutamine => Carbamoyl phosphate. 2 ATP + L-Glutamine + HCO3- + H2O <=> 2 ADP + Orthophosphate + L-Glutamate + Carbamoyl phosphate (R00575, EC 6.3.5.5). Catalysed by carbamoyl-phosphate synthase large subunit: carB (NLA_17990); carbamoyl-phosphate synthase small subunit: carA (NLA_17950).
Step 3: Carbamoyl phosphate => L-Citrulline. Reaction R01398 (argF), as in step 1 of module M00844.
Step 4: L-Citrulline => N-(L-Arginino)succinate. Reaction R01954 (argG), as in step 2 of module M00844.
Step 5: N-(L-Arginino)succinate => L-Arginine. Reaction R01086 (argH), as in step 3 of module M00844.
Step 6: L-Arginine => CO2 + Ammonia. Reaction R13308. No gene is listed for this step.

[Further reactions]
* L-Glutamate <=> Ammonia. L-Glutamate + NAD+ + H2O <=> 2-Oxoglutarate + Ammonia + NADH + H+ (R00243, EC 1.4.1.2). Catalysed by glutamate dehydrogenase: NLA_7960.
* L-Glutamate <=> Ammonia. L-Glutamate + NADP+ + H2O <=> 2-Oxoglutarate + Ammonia + NADPH + H+ (R00248, EC 1.4.1.4). Catalysed by glutamate dehydrogenase (NADP+): gdhA (NLA_5630).
* L-Glutamine => Ammonia. L-Glutamine + H2O <=> L-Glutamate + Ammonia (R00256, EC 6.3.5.5). Catalysed by carbamoyl-phosphate synthase large subunit: carB; carbamoyl-phosphate synthase small subunit: carA.
* 2-Oxoglutarate => L-Glutamate. L-Alanine + 2-Oxoglutarate <=> Pyruvate + L-Glutamate (R00258, EC 2.6.1.2). Catalysed by alanine-synthesizing transaminase: NLA_7990.
* 2-Oxoglutarate => L-Glutamate. L-Aspartate + 2-Oxoglutarate <=> Oxaloacetate + L-Glutamate (R00355, EC 2.6.1.1). Catalysed by aspartate aminotransferase: aspC (NLA_17000).

[Modules complete in this genome]
* Ornithine biosynthesis, glutamate => ornithine (M00028)
* Arginine biosynthesis, ornithine => arginine (M00844)
